MapMan bin: Phytohormone action > abscisic acid > perception and signalling > signal transducer (SDIR1)
Species: Amborella trichopoda
Database: MapMan bin assignment (PLAZA 5.0)
Identifier: 11.1.2.5
Parent bin: Phytohormone action > abscisic acid > perception and signalling

Genes assigned to this bin (1):
- ATR0559G280
